Cysteine Metabolism in Dysgonomonas gadei ATCC BAA 286
Subsystem of EMBL GEMs Dysgonomonas gadei ATCC BAA 286, a genome-scale metabolic model of Dysgonomonas gadei ATCC BAA 286. It holds 9 reactions and 13 genes.
The model file names no subsystems; reactions are grouped by the subsystem or pathway that their identifiers have in BiGG, VMH, KEGG or MetaCyc, so a group may be only a fragment of its pathway.

reaction | equation | compartment | EC | gene rule | PMID
AMPTASECG: Alanyl aminopeptidase (cys-gly) | Cys-Gly + H2O → L-Cysteine + Glycine | cytosol | 3.4.13.18 | WP_006798730.1 | -
CYSDS: Cysteine Desulfhydrase | L-Cysteine + H2O → Hydrogen sulfide + Ammonium + Pyruvate | cytosol | 4.4.1.8 | WP_006798189.1 or WP_006800075.1 | -
CYSS: Cysteine synthase | O-Acetyl-L-serine + Hydrogen sulfide → Acetate + L-Cysteine + H+ | cytosol | 2.5.1.65 | WP_006800928.1 or WP_006800929.1 | -
CYSTA: Cysteine transaminase | 2-Oxoglutarate + L-Cysteine ⇌ L-Glutamate + Mercaptopyruvate | cytosol | 2.6.1.3 | WP_006799605.1 | -
SADT2: Sulfate adenyltransferase | ATP + GTP + H2O + Sulfate → Adenosine 5'-phosphosulfate + GDP + Phosphate + Diphosphate | cytosol | 2.7.7.4 | WP_006800208.1 | -
ADSK: Adenylyl-sulfate kinase | Adenosine 5'-phosphosulfate + ATP → ADP + H+ + 3'-Phosphoadenylyl sulfate | cytosol | 2.7.1.25 | WP_006798838.1 | -
PAPSR: Phosphoadenylyl-sulfate reductase (thioredoxin) | 3'-Phosphoadenylyl sulfate + Reduced thioredoxin → 2 H+ + Adenosine 3',5'-bisphosphate + Sulfite + Oxidized thioredoxin | cytosol | 1.8.4.8 | WP_006798266.1 or WP_006800613.1 | -
BPNT: 3',5'-bisphosphate nucleotidase | H2O + Adenosine 3',5'-bisphosphate → AMP + Phosphate | cytosol | 3.1.3.7 | WP_006798603.1 | -
SERAT: Serine O-acetyltransferase | Acetyl-CoA + L-Serine ⇌ O-Acetyl-L-serine + CoA | cytosol | 2.3.1.30 | WP_006798396.1 or WP_085930886.1 | -

Genes: WP_006798838.1, WP_006798730.1, WP_006798603.1, WP_006798189.1, WP_006800075.1, WP_006800928.1, WP_006800929.1, WP_006799605.1, WP_006798266.1, WP_006800613.1, WP_006800208.1, WP_006798396.1, WP_085930886.1